Bile acid biosynthesis in Myotis myotis

Class: Lipid metabolism. Proteins placed by automatic annotation (unreviewed entries).

Member: cholesterol 7alpha-monooxygenase (EC 1.14.14.23). Genes: mMyoMyo1_003601 (A0A7J7TI27)
  cholesterol + reduced [NADPH--hemoprotein reductase] + O2 = 7alpha-hydroxycholesterol + oxidized [NADPH--hemoprotein reductase] + H2O + H(+) [RHEA:21812]
